Organism: Spinacia oleracea
Source: PlantRegMap (part 3 of 3)
Method: promoter scan with the factor's binding motif, no further support

Genes with the motif in their promoter, continued:
Sp_189721z9465, Sp_164801z7046, Sp_183911z8730, Sp_148411z5811, Sp_010581z550, Sp_194811z10141, Sp_197170_jfhe, Sp_174021z7851, Sp_209831z16616, Sp_195271z10189, Sp_139521z5335, Sp_158811z6458, Sp_102361z3709, Sp_034161z1276, Sp_066541z2350, Sp_081740_ncnj, Sp_164281z6890, Sp_208231z13312, Sp_179411z8204, Sp_164801z7053, Sp_068470_qojh, Sp_188600_smdm, Sp_011260_crtp, Sp_090971z3214, Sp_171651z7615,
Sp_208251z13523, Sp_039200_mjyr, Sp_179411z8205, Sp_005351z349, Sp_202921z11418, Sp_145621z5647, Sp_067490_fgfn, Sp_029120_qdwu, Sp_189821z9530, Sp_036291z1397, Sp_049390_xsxr, Sp_202931z11473, Sp_213121z18099, Sp_199491z10791, Sp_171501z7599, Sp_157361z6383, Sp_157681z6399, Sp_208781z14943, Sp_189821z9529, Sp_189721z9471, Sp_208521z14225, Sp_208951z15424, Sp_092311z3277, Sp_034161z1306, Sp_207811z12249,
Sp_209521z16268, Sp_213040_dmaw, Sp_142470_mdzt, Sp_207821z12409, Sp_208271z13646, Sp_194801z10129, Sp_183981z8751, Sp_034161z1283, Sp_133120_ofqe, Sp_208451z14055, Sp_164291z6906, Sp_187941z9191, Sp_018180_stcs, Sp_000780_tijn, Sp_108600_gyrq, Sp_208251z13581, Sp_143381z5529, Sp_005351z330, Sp_197561z10561, Sp_205711z11961, Sp_175150_xara, Sp_208851z15270, Sp_171501z7588, Sp_139811z5344, Sp_195651z10279,
Sp_208111z12888, Sp_164801z7092, Sp_083461z2964, Sp_199041z10733, Sp_107981z3977, Sp_081601z2869, Sp_054311z1975, Sp_005331z216, Sp_152290_rgjf, Sp_154841z6165, Sp_171651z7656, Sp_208391z13841, Sp_141391z5452, Sp_036291z1393, Sp_037650_cfux, Sp_157361z6375, Sp_202000_nihk, Sp_208261z13633, Sp_208391z13868, Sp_183991z8767, Sp_207981z12469, Sp_178711z8161, Sp_057490_pjmg, Sp_208231z13363, Sp_167261z7299,
Sp_208530_ygce, Sp_208031z12586, Sp_195651z10283, Sp_159440_mytr, Sp_197531z10534, Sp_207811z12244, Sp_208241z13477, Sp_035711z1378, Sp_167271z7323, Sp_208431z13931, Sp_111521z4203, Sp_038650_mysj, Sp_052750_rqhp, Sp_208231z13423, Sp_189631z9423, Sp_199590_tkrp, Sp_208731z14809, Sp_151801z5986, Sp_069590_pwug, Sp_139460_mfma, Sp_155181z6184, Sp_208491z14118, Sp_197800_zxhf, Sp_208251z13553, Sp_171651z7628,
Sp_202921z11266, Sp_031631z1164, Sp_194421z10073, Sp_193781z10026, Sp_198511z10669, Sp_005010_juiz, Sp_208251z13577, Sp_032940_odwm, Sp_107981z3980, Sp_197351z10458, Sp_148830_ukca, Sp_011420_xkst, Sp_208211z13247, Sp_203181z11537, Sp_008060_wthy, Sp_097160_mhkh, Sp_202921z11263, Sp_014120_nhok, Sp_100900_iftw, Sp_208031z12558, Sp_189721z9474, Sp_204210_ehye, Sp_060830_eujq, Sp_208821z15159, Sp_208971z15528,
Sp_164301z6952, Sp_214981z18460, Sp_208041z12632, Sp_215321z18504, Sp_184130_qekr, Sp_207681z12222, Sp_136960_groi, Sp_107211z3900, Sp_038640_ccjx, Sp_208031z12554, Sp_005710_gmkd, Sp_164291z6918, Sp_189070_akpr, Sp_206990_wxqi, Sp_207821z12404, Sp_208551z14284, Sp_188941z9343, Sp_163811z6823, Sp_164291z6935, Sp_208991z15551, Sp_208801z15140, Sp_180011z8264, Sp_005351z368, Sp_085591z3029, Sp_208071z12876,
Sp_062280_msqu, Sp_208231z13385, Sp_184121z8849, Sp_199581z10849, Sp_037940_gmke, Sp_164291z6905, Sp_203981z11667, Sp_164801z7078, Sp_208391z13837, Sp_180171z8286, Sp_187941z9188, Sp_208271z13647, Sp_015840_mdpq, Sp_195631z10237, Sp_189721z9462, Sp_183911z8736, Sp_208431z13942, Sp_083461z2974, Sp_141540_ypaz, Sp_005351z332, Sp_034161z1301, Sp_165841z7188, Sp_183911z8729, Sp_192441z9821, Sp_170480_uwzm,
Sp_186371z9054, Sp_202921z11412, Sp_208041z12630, Sp_051260_mwtt, Sp_208851z15262, Sp_199581z10842, Sp_208781z14940, Sp_208231z13445, Sp_187660_iipq, Sp_190920_keaa, Sp_202921z11417, Sp_125571z4753, Sp_208231z13443, Sp_208441z14008, Sp_208031z12589, Sp_180671z8341, Sp_194801z10107, Sp_208041z12661, Sp_137830_uadg, Sp_208491z14112, Sp_005351z299, Sp_127360_xwcd, Sp_202921z11349, Sp_198660_eyww, Sp_070090_yfuh,
Sp_005351z314, Sp_173490_ijks, Sp_208041z12631, Sp_212051z17814, Sp_194920_iafn, Sp_129640_tzyq, Sp_183131z8604, Sp_209361z16200, Sp_197351z10463, Sp_156101z6233, Sp_112480_owap, Sp_072770_xriq, Sp_197541z10538, Sp_203321z11558, Sp_004610_nzst, Sp_157361z6390, Sp_005341z247, Sp_208781z15015, Sp_111021z4168, Sp_112571z4265, Sp_188700_yrax, Sp_208611z14601, Sp_207821z12326, Sp_187950_effm, Sp_061261z2184,
Sp_197561z10574, Sp_003770_sckh, Sp_208231z13329, Sp_045360_oedz, Sp_164781z7020, Sp_202210_yanm, Sp_174021z7833, Sp_192461z9852, Sp_208441z13984, Sp_032540_yzdj, Sp_189721z9445, Sp_157350_hukt, Sp_164281z6879, Sp_213811z18191, Sp_208951z15481, Sp_213921z18211, Sp_164801z7107, Sp_082010_jsys, Sp_216991z18624, Sp_015410_nafq, Sp_171301z7549, Sp_202931z11470, Sp_200990_henh, Sp_208241z13473, Sp_208351z13762,
Sp_183911z8727, Sp_195811z10313, Sp_208781z15071, Sp_208951z15485, Sp_187070_ccyz, Sp_111021z4171, Sp_208251z13574, Sp_195631z10225, Sp_002590_xwyh, Sp_208741z14833, Sp_208431z13945, Sp_187951z9218, Sp_209281z16119, Sp_167010_pgtg, Sp_164291z6903, Sp_180671z8342, Sp_065920_ykzm, Sp_098711z3565, Sp_165851z7197, Sp_171301z7567, Sp_025910_ndto, Sp_154841z6144, Sp_169280_chng, Sp_030930_jumq, Sp_148411z5801,
Sp_151910_ytzc, Sp_202921z11282, Sp_208441z14007, Sp_156101z6268, Sp_123660_aiuy, Sp_202931z11469, Sp_087280_zxro, Sp_165851z7200, Sp_184141z8876, Sp_083371z2931, Sp_209631z16438, Sp_180181z8295, Sp_025710_ards, Sp_005351z345, Sp_180681z8376, Sp_208041z12663, Sp_005331z222, Sp_183740_fups, Sp_199601z10927, Sp_131520_ehch, Sp_005351z364, Sp_208031z12564, Sp_192471z9867, Sp_040830_dnry, Sp_208781z15075,
Sp_012080_qfkp, Sp_117960_tgio, Sp_183911z8731, Sp_194801z10112, Sp_196960_ghhi, Sp_208251z13596, Sp_063450_zcxn, Sp_164801z7091, Sp_184141z8875, Sp_183131z8605, Sp_189731z9482, Sp_096091z3438, Sp_209831z16611, Sp_216121z18578, Sp_067380_wguk, Sp_176041z8010, Sp_003491z114, Sp_208431z13934, Sp_094310_wdgy, Sp_207821z12321, Sp_164801z7125, Sp_033150_gnpk, Sp_157361z6363, Sp_203981z11670, Sp_208231z13444,
Sp_180181z8298, Sp_208391z13822, Sp_167271z7318, Sp_205711z11969, Sp_008100_hqwp, Sp_062200_dpda, Sp_202931z11467, Sp_208251z13550, Sp_199581z10838, Sp_065751z2322, Sp_204731z11836, Sp_195820_kunu, Sp_005540_xqpo, Sp_120240_wwkm, Sp_123900_ofde, Sp_207821z12385, Sp_207821z12348, Sp_208491z14210, Sp_183131z8606, Sp_211290_uzkw, Sp_005341z245, Sp_208231z13324, Sp_019650_dwoa, Sp_210571z17173, Sp_167271z7337,
Sp_208221z13294, Sp_171651z7647, Sp_141081z5436, Sp_020910_ppkh, Sp_163811z6792, Sp_208031z12553, Sp_199050_asay, Sp_210021z16783, Sp_039250_rwod, Sp_156881z6304, Sp_208231z13378, Sp_131170_pgya, Sp_154841z6129, Sp_178571z8154, Sp_007370_otgr, Sp_181730_duce, Sp_195631z10262, Sp_189731z9506, Sp_139601z5338, Sp_206610_mdwo, Sp_181600_gxde, Sp_209561z16309, Sp_079240_inzw, Sp_144551z5594, Sp_202921z11291,
Sp_154841z6166, Sp_014920_nccm, Sp_058180_tsqz, Sp_068100_txex, Sp_183910_ezhk, Sp_164301z6940, Sp_005331z225, Sp_208781z14984, Sp_154491z6115, Sp_112571z4251, Sp_193801z10029, Sp_208041z12648, Sp_092390_kekm, Sp_007110_zuci, Sp_187941z9185, Sp_197531z10528, Sp_202921z11416, Sp_005331z204, Sp_189721z9472, Sp_083590_arnq, Sp_040080_ycdi, Sp_208141z12937, Sp_197561z10562, Sp_180181z8303, Sp_034161z1270,
Sp_199601z10928, Sp_208951z15486, Sp_171651z7654, Sp_164801z7127, Sp_208041z12634, Sp_083421z2935, Sp_109870_cdmq, Sp_208001z12497, Sp_208851z15259, Sp_078000_hnxy, Sp_145840_tsgx, Sp_198661z10686, Sp_120360_waqr, Sp_208251z13573, Sp_057660_kapx, Sp_070410_afae, Sp_097891z3517, Sp_137361z5256, Sp_071220_xdnd, Sp_171291z7542, Sp_181610_txks, Sp_091210_nnor, Sp_086010_wpnh, Sp_208131z12916, Sp_112571z4250,
Sp_208231z13356, Sp_171651z7634, Sp_209241z15983, Sp_183131z8591, Sp_208031z12525, Sp_208231z13368, Sp_197531z10522, Sp_193781z10016, Sp_167271z7310, Sp_150740_rnyx, Sp_208441z14000, Sp_214551z18404, Sp_210080_egkk, Sp_111021z4144, Sp_164801z7112, Sp_199571z10816, Sp_131521z5014, Sp_209771z16551, Sp_208801z15131, Sp_176041z8000, Sp_202921z11424, Sp_069831z2432, Sp_192441z9812, Sp_005850_jrgy, Sp_198051z10617,
Sp_208391z13814, Sp_177051z8071, Sp_207981z12462, Sp_180011z8262, Sp_209251z16008, Sp_124510_qtir, Sp_199591z10885, Sp_208000_rwkg, Sp_212001z17800, Sp_164801z7098, Sp_192481z9895, Sp_134040_ztgy, Sp_203680_xein, Sp_208951z15460, Sp_198400_ifdq, Sp_034161z1257, Sp_210021z16782, Sp_005351z375, Sp_202791z11246, Sp_009841z511, Sp_034161z1298, Sp_147391z5746, Sp_005331z184, Sp_171651z7633, Sp_184001z8776,
Sp_164291z6914, Sp_194801z10109, Sp_058350_zitj, Sp_007001z430, Sp_186480_ipmh, Sp_072380_hzup, Sp_034161z1252, Sp_208431z13960, Sp_192461z9850, Sp_174021z7828, Sp_194190_hxqe, Sp_208801z15120, Sp_210570_dfgm, Sp_157351z6347, Sp_137361z5255, Sp_005351z344, Sp_072850_mxpc, Sp_181351z8422, Sp_202921z11322, Sp_157341z6343, Sp_053470_agdp, Sp_208341z13716, Sp_181820_djjj, Sp_174021z7830, Sp_094160_kfsk,
Sp_180681z8375, Sp_182081z8502, Sp_209071z15711, Sp_207821z12359, Sp_208781z14975, Sp_208491z14134, Sp_215920_chnc, Sp_044661z1681, Sp_214031z18258, Sp_189721z9441, Sp_183990_cxey, Sp_056320_edzn, Sp_171260_dpfy, Sp_061320_nafw, Sp_111021z4143, Sp_208431z13950, Sp_208351z13756, Sp_199591z10886, Sp_189721z9458, Sp_189731z9493, Sp_208971z15522, Sp_059520_jikp, Sp_216081z18575, Sp_005341z230, Sp_202921z11358,
Sp_063140_zgkh, Sp_051310_jogc, Sp_139341z5331, Sp_208041z12644, Sp_208181z13089, Sp_208211z13229, Sp_208001z12481, Sp_207821z12330, Sp_049671z1813, Sp_100560_fjjf, Sp_126030_uyjs, Sp_208231z13337, Sp_029551z1100, Sp_208211z13242, Sp_094270_jera, Sp_112390_ttwy, Sp_111021z4141, Sp_119890_qext, Sp_189721z9460, Sp_130110_cnzs, Sp_111330_gtxi, Sp_197531z10517, Sp_208231z13330, Sp_208201z13155, Sp_209921z16697,
Sp_136450_ctmc, Sp_174031z7870, Sp_208481z14096, Sp_156101z6264, Sp_076420_aypm, Sp_163811z6800, Sp_134400_ttfn, Sp_208731z14806, Sp_061790_iuff, Sp_029510_htkk, Sp_012820_yfkh, Sp_171651z7618, Sp_174021z7855, Sp_037571z1434, Sp_169430_giut, Sp_073900_qpfh, Sp_184121z8868, Sp_112571z4260, Sp_093641z3352, Sp_209361z16198, Sp_202921z11428, Sp_179411z8198, Sp_188691z9291, Sp_098251z3535, Sp_158811z6459,
Sp_092311z3274, Sp_119210_onaj, Sp_174330_fmqe, Sp_109361z4059, Sp_209831z16615, Sp_005351z353, Sp_156101z6252, Sp_208041z12645, Sp_164291z6909, Sp_020230_ukfn, Sp_182730_xmgx, Sp_208461z14061, Sp_197351z10455, Sp_104750_tauk, Sp_214590_sgaw, Sp_208821z15171, Sp_034161z1281, Sp_164291z6925, Sp_122520_mnfk, Sp_208231z13392, Sp_010101z526, Sp_102211z3700, Sp_190351z9597, Sp_115100_egpq, Sp_207981z12458,
Sp_011560_umiw, Sp_080740_ftmt, Sp_164990_hhwr, Sp_192450_speq, Sp_193801z10032, Sp_101370_qdyw, Sp_148670_rpuo, Sp_164291z6900, Sp_208331z13688, Sp_207821z12355, Sp_164801z7056, Sp_180181z8290, Sp_208781z14951, Sp_207980_cyas, Sp_090271z3176, Sp_097051z3490, Sp_020240_xaiq, Sp_085991z3056, Sp_129241z4916, Sp_071911z2511, Sp_208041z12624, Sp_002140_dytf, Sp_164801z7118, Sp_164781z7024, Sp_099590_hchz,
Sp_208431z13952, Sp_208591z14560, Sp_208821z15165, Sp_208001z12479, Sp_164801z7051, Sp_208131z12921, Sp_200730_nxuk, Sp_069050_ofnu, Sp_088350_spyx, Sp_208781z15072, Sp_045270_nkod, Sp_208851z15252, Sp_208441z13999, Sp_190341z9580, Sp_146171z5676, Sp_070220_gcwx, Sp_208331z13677, Sp_061390_dzrw, Sp_122340_dxwh, Sp_070880_eqfu, Sp_208431z13958, Sp_208801z15143, Sp_164801z7106, Sp_208481z14090, Sp_062310_iczy,
Sp_184121z8857, Sp_157351z6356, Sp_181660_ndah, Sp_208391z13821, Sp_208971z15516, Sp_081601z2861, Sp_189281z9393, Sp_164301z6967, Sp_208251z13515, Sp_202921z11316, Sp_167271z7316, Sp_209241z15985, Sp_085460_ntza, Sp_190880_jsrj, Sp_112570_eawc, Sp_208251z13530, Sp_005351z303, Sp_184141z8886, Sp_092311z3275, Sp_207811z12253, Sp_060810_zunj, Sp_164800_oyaw, Sp_183151z8635, Sp_205091z11882, Sp_208951z15482,
Sp_139070_ezry, Sp_171501z7590, Sp_199890_rfuu, Sp_197551z10544, Sp_183800_utcg, Sp_069750_onwf, Sp_027430_tqrj, Sp_205711z11967, Sp_081601z2881, Sp_208471z14084, Sp_181981z8492, Sp_150810_jmto, Sp_169791z7455, Sp_208261z13637, Sp_167161z7297, Sp_014440_dsja, Sp_196181z10351, Sp_176041z7997, Sp_199581z10877, Sp_184001z8789, Sp_214061z18271, Sp_207750_zroo, Sp_192471z9876, Sp_208781z15077, Sp_208251z13584,
Sp_208211z13228, Sp_209131z15828, Sp_105180_okdy, Sp_208231z13313, Sp_132191z5045, Sp_202921z11386, Sp_188591z9280, Sp_148411z5799, Sp_107981z3984, Sp_171501z7598, Sp_005351z354, Sp_005341z258, Sp_095531z3421, Sp_164160_sxzp, Sp_208071z12745, Sp_138360_nmcu, Sp_171651z7645, Sp_190341z9587, Sp_146881z5715, Sp_208001z12499, Sp_144780_zeki, Sp_192461z9851, Sp_156101z6238, Sp_184001z8782, Sp_167270_mtyp,
Sp_005331z228, Sp_214531z18392, Sp_005341z231, Sp_202921z11403, Sp_208421z13903, Sp_197531z10532, Sp_154100_ofhp, Sp_206741z12102, Sp_156101z6274, Sp_209161z15831, Sp_208261z13624, Sp_195631z10234, Sp_184861z8936, Sp_203931z11647, Sp_208731z14814, Sp_171301z7565, Sp_179411z8195, Sp_157540_unnj, Sp_194601z10085, Sp_206751z12110, Sp_164301z6948, Sp_164801z7065, Sp_194801z10114, Sp_158400_jtmy, Sp_210271z16888,
Sp_115760_hjrn, Sp_001610_qcwy, Sp_005341z257, Sp_208981z15541, Sp_180681z8377, Sp_204431z11757, Sp_144840_adpq, Sp_164281z6872, Sp_212301z17901, Sp_157091z6319, Sp_208181z13082, Sp_187361z9151, Sp_163811z6789, Sp_179411z8193, Sp_205091z11881, Sp_005351z339, Sp_199041z10731, Sp_067570_ahmf, Sp_211801z17699, Sp_165901z7223, Sp_207811z12255, Sp_070790_oezu, Sp_208491z14188, Sp_208821z15172, Sp_190361z9616,
Sp_116870_yuti, Sp_064741z2293, Sp_053991z1958, Sp_189731z9478, Sp_058051z2104, Sp_164291z6907, Sp_208971z15533, Sp_209361z16195, Sp_202921z11374, Sp_208801z15136, Sp_193781z10025, Sp_020620_npna, Sp_201421z11099, Sp_032381z1177, Sp_209581z16344, Sp_183981z8752, Sp_195811z10326, Sp_005351z377, Sp_158481z6443, Sp_208231z13348, Sp_202921z11347, Sp_199100_tzyr, Sp_207821z12364, Sp_192461z9849, Sp_208431z13930,
Sp_207821z12314, Sp_205711z11964, Sp_203181z11534, Sp_208351z13734, Sp_210341z16952, Sp_081601z2863, Sp_209471z16250, Sp_171301z7552, Sp_208781z14941, Sp_086920_tzzp, Sp_171641z7612, Sp_081390_ngga, Sp_075281z2648, Sp_038270_oahp, Sp_111381z4193, Sp_208231z13399, Sp_206751z12109, Sp_005341z235, Sp_002550_kzsc, Sp_051271z1866, Sp_208031z12559, Sp_114110_jfru, Sp_102760_pojo, Sp_180671z8374, Sp_038790_zriw,
Sp_216101z18577, Sp_134710_aaft, Sp_005351z296, Sp_007860_sigc, Sp_164300_rugz, Sp_164801z7110, Sp_137050_hjjp, Sp_024700_azmj, Sp_159721z6553, Sp_112780_jroi, Sp_039141z1471, Sp_208231z13345, Sp_189721z9455, Sp_165851z7211, Sp_207821z12357, Sp_051660_mood, Sp_130581z4973, Sp_189721z9451, Sp_034890_mwdr, Sp_208211z13234, Sp_008511z482, Sp_157351z6355, Sp_163811z6828, Sp_122511z4652, Sp_011061z580,
Sp_005351z335, Sp_208781z14946, Sp_202931z11450, Sp_197551z10556, Sp_197531z10518, Sp_005370_rxhu, Sp_211940_timy, Sp_208211z13263, Sp_208041z12642, Sp_086300_wkii, Sp_016210_euey, Sp_208041z12618, Sp_187941z9189, Sp_026800_xfis, Sp_207811z12245, Sp_208211z13264, Sp_121490_erzi, Sp_133310_ifnd, Sp_005341z248, Sp_208731z14818, Sp_213930_grds, Sp_180011z8263, Sp_111710_gwmw, Sp_208231z13411, Sp_033110_oanj,
Sp_190350_dpht, Sp_167271z7313, Sp_199581z10844, Sp_112571z4249, Sp_133180_ccky, Sp_164801z7043, Sp_170950_hymg, Sp_193781z10019, Sp_199601z10912, Sp_054341z1976, Sp_113371z4307, Sp_008930_eryi, Sp_174021z7839, Sp_120820_pqwt, Sp_180171z8282, Sp_154841z6126, Sp_180181z8299, Sp_204421z11750, Sp_164281z6877, Sp_180181z8305, Sp_200981z11053, Sp_208260_znrf, Sp_081400_izjw, Sp_210271z16868, Sp_164801z7073,
Sp_209581z16336, Sp_210981z17350, Sp_213810_qrrd, Sp_194801z10128, Sp_156350_gpxp, Sp_209211z15867, Sp_208801z15150, Sp_046990_ptzf, Sp_208971z15513, Sp_049250_qcrm, Sp_187951z9205, Sp_208951z15473, Sp_107320_tacc, Sp_208231z13303, Sp_209751z16522, Sp_192481z9902, Sp_012151z608, Sp_164281z6875, Sp_129111z4911, Sp_207821z12340, Sp_208211z13287, Sp_192481z9885, Sp_172260_ueis, Sp_208041z12675, Sp_055420_dfes,
Sp_173561z7790, Sp_055290_kwui, Sp_208981z15535, Sp_171291z7526, Sp_165311z7166, Sp_206530_ouso, Sp_147381z5744, Sp_081010_gkdd, Sp_205091z11885, Sp_186161z9024, Sp_184110_nunm, Sp_208851z15258, Sp_167271z7312, Sp_202921z11283, Sp_192461z9842, Sp_153591z6060, Sp_208921z15358, Sp_119751z4556, Sp_153620_ymmj, Sp_032050_xtey, Sp_205091z11886, Sp_164801z7040, Sp_182081z8499, Sp_111700_hsfx, Sp_211981z17795,
Sp_007280_ztct, Sp_202921z11436, Sp_208261z13639, Sp_208971z15532, Sp_202921z11392, Sp_215111z18474, Sp_195651z10278, Sp_191310_rdjy, Sp_190361z9632, Sp_208471z14083, Sp_178251z8142, Sp_208391z13808, Sp_005341z281, Sp_006680_oeaa, Sp_164291z6922, Sp_087100_jyhq, Sp_005351z365, Sp_167271z7306, Sp_049030_mrjg, Sp_157361z6381, Sp_208351z13740, Sp_208781z14972, Sp_096731z3459, Sp_208471z14080, Sp_208241z13470,
Sp_192461z9840, Sp_082510_cuwe, Sp_209581z16345, Sp_208041z12673, Sp_193781z10000, Sp_208811z15153, Sp_208951z15470, Sp_143091z5512, Sp_213801z18185, Sp_199581z10836, Sp_112401z4246, Sp_112571z4255, Sp_210410_kogx, Sp_140900_hiso, Sp_181740_dirq, Sp_208231z13342, Sp_174770_gwqa, Sp_127351z4849, Sp_207811z12267, Sp_210981z17351, Sp_149610_swsu, Sp_184011z8803, Sp_036730_cekj, Sp_089270_ftsr, Sp_153440_kdst,
Sp_035651z1375, Sp_113490_stph, Sp_006771z420, Sp_198661z10682, Sp_188880_sjhz, Sp_212311z17910, Sp_195760_arif, Sp_193801z10036, Sp_208231z13398, Sp_154841z6138, Sp_154841z6155, Sp_179411z8197, Sp_127351z4842, Sp_110830_qnkm, Sp_184121z8841, Sp_208441z14003, Sp_144311z5577, Sp_208591z14467, Sp_129550_wyjs, Sp_171651z7619, Sp_038080_erij, Sp_023600_njpc, Sp_192471z9855, Sp_091530_dkoz, Sp_197561z10568,
Sp_207821z12407, Sp_211901z17760, Sp_177750_pmop, Sp_164801z7116, Sp_111021z4169, Sp_197551z10548, Sp_030551z1130, Sp_157030_qagh, Sp_156101z6245, Sp_192441z9820, Sp_167271z7319, Sp_192891z9939, Sp_157361z6371, Sp_174021z7850, Sp_157361z6384, Sp_194510_tznd, Sp_209971z16720, Sp_209831z16609, Sp_066040_znzz, Sp_172951z7749, Sp_208251z13527, Sp_164980_wzri, Sp_013650_wmzs, Sp_183131z8611, Sp_197561z10564,
Sp_010730_piyr, Sp_078751z2729, Sp_155270_iufk, Sp_181391z8425, Sp_216880_poei, Sp_164781z7019, Sp_100040_zaaz, Sp_034510_xqcz, Sp_180650_hzxu, Sp_153380_yixq, Sp_142380_haxk, Sp_005341z280, Sp_165390_zaew, Sp_208951z15480, Sp_188501z9267, Sp_202921z11353, Sp_195631z10218, Sp_129951z4942, Sp_124060_qzwy, Sp_079671z2764, Sp_163811z6829, Sp_007450_pnti, Sp_187951z9212, Sp_076510_ytkf, Sp_124040_gyxo,
Sp_187941z9190, Sp_192461z9846, Sp_209721z16502, Sp_208781z14968, Sp_163811z6794, Sp_112571z4257, Sp_209881z16657, Sp_208981z15537, Sp_193781z9995, Sp_199041z10732, Sp_208071z12763, Sp_192461z9844, Sp_049050_qzet, Sp_034161z1282, Sp_041780_rfgh, Sp_208921z15360, Sp_155310_hmcs, Sp_092311z3270, Sp_197561z10565, Sp_114920_omtz, Sp_208251z13580, Sp_078311z2707, Sp_202921z11351, Sp_149900_angr, Sp_153490_czwr,
Sp_171651z7617, Sp_015880_yuak, Sp_005341z282, Sp_208971z15529, Sp_209771z16553, Sp_111021z4140, Sp_207821z12421, Sp_213511z18135, Sp_207821z12403, Sp_215691z18535, Sp_208270_kiyp, Sp_111581z4204, Sp_199591z10904, Sp_158811z6460, Sp_208601z14594, Sp_194831z10152, Sp_156101z6244, Sp_208251z13575, Sp_085390_raxs, Sp_097210_ncuf, Sp_166641z7279, Sp_208971z15517, Sp_104090_cxdg, Sp_209631z16422, Sp_195441z10204,
Sp_005351z294, Sp_210211z16827, Sp_189821z9519, Sp_197551z10551, Sp_171301z7556, Sp_207821z12308, Sp_189731z9494, Sp_164291z6920, Sp_180671z8339, Sp_205711z11968, Sp_053490_wjnf, Sp_164801z7094, Sp_208031z12507, Sp_064540_npwa, Sp_190351z9609, Sp_208041z12625, Sp_190401z9647, Sp_044690_xxri, Sp_171651z7653, Sp_189211z9369, Sp_184011z8807, Sp_005341z246, Sp_208231z13300, Sp_176041z8002, Sp_180011z8260,
Sp_197351z10459, Sp_208981z15544, Sp_208031z12590, Sp_171811z7672, Sp_182081z8498, Sp_192471z9872, Sp_142230_hihk, Sp_124320_mkxg, Sp_091170_pyqs, Sp_016271z735, Sp_169270_jhmt, Sp_007151z436, Sp_058840_fqog, Sp_192471z9870, Sp_202931z11459, Sp_190361z9633, Sp_028230_wsip, Sp_005180_qwsn, Sp_092311z3266, Sp_210431z17063, Sp_208041z12603, Sp_208261z13629, Sp_183141z8632, Sp_207811z12263, Sp_197561z10573,
Sp_199581z10851, Sp_205180_wwud, Sp_208391z13840, Sp_208781z14944, Sp_118410_yqag, Sp_208481z14103, Sp_128561z4888, Sp_207821z12320, Sp_187941z9179, Sp_198051z10613, Sp_189821z9539, Sp_172850_ynct, Sp_195280_tcqi, Sp_142830_cdpz, Sp_207821z12369, Sp_189721z9456, Sp_164801z7081, Sp_164801z7047, Sp_199211z10767, Sp_208231z13386, Sp_164291z6923, Sp_152040_tcyr, Sp_193801z10033, Sp_208801z15100, Sp_184001z8794,
Sp_157341z6337, Sp_213821z18193, Sp_164801z7123, Sp_209591z16348, Sp_127351z4848, Sp_208031z12555, Sp_184121z8872, Sp_194420_gite, Sp_154841z6158, Sp_209831z16602, Sp_212551z17999, Sp_208261z13640, Sp_162401z6695, Sp_034161z1308, Sp_051921z1889, Sp_154841z6145, Sp_208251z13568, Sp_154841z6139, Sp_092311z3273, Sp_202921z11413, Sp_167261z7300, Sp_014551z695, Sp_098730_pidi, Sp_115180_hcus, Sp_179411z8194,
Sp_192471z9864

Regulon: Sp_001670_kniy targets
